Isoprenoid biosynthesis in Jonquetella anthropi DSM 22815

Genome GCF_000237805.1 (Synergistota); 8 of 18 orthologous groups present.

- GpsA, Glycerol-3-phosphate dehydrogenase (COG0240; EC 1.1.1.94): JONANDRAFT_RS00530 (WP_008522346.1, 335 aa)
- Dxr, 1-deoxy-D-xylulose 5-phosphate reductoisomerase (COG0743; EC 1.1.1.267): JONANDRAFT_RS03460 (WP_008520977.1, 385 aa)
- IspA, Geranylgeranyl pyrophosphate synthase (COG0142; EC 2.5.1.10): JONANDRAFT_RS03540 (WP_008522804.1, 299 aa)
- IspD, 2-C-methyl-D-erythritol 4-phosphate cytidylyltransferase (COG1211; EC 2.7.7.60): JONANDRAFT_RS01860 (WP_008520279.1, 384 aa)
- IspE, 4-diphosphocytidyl-2-C-methyl-D-erythritol 2-phosphate synthase (COG1947; EC 2.7.1.148): JONANDRAFT_RS02340 (WP_008522630.1, 276 aa)
- IspF, 2-C-methyl-D-erythritol 2,4-cyclodiphosphate synthase (COG0245; EC 4.6.1.12): JONANDRAFT_RS01860 (WP_008520279.1, 384 aa)
- IspG, 4-hydroxy-3-methylbut-2-enyl diphosphate synthase IspG/GcpE (COG0821; EC 1.17.7.1;EC 1.17.7.3): JONANDRAFT_RS03470 (WP_008522789.1, 350 aa)
- IspH, 4-Hydroxy-3-methylbut-2-enyl diphosphate reductase IspH (COG0761; EC 1.17.7.4): JONANDRAFT_RS06970 (WP_008519477.1, 289 aa)
Not found in this genome: GlpA (COG0578), DAK1 (COG2376), GldA (COG0371), PksG (COG3425), HMG1 (COG1257), ERG12 (COG1577), ERG8 (COG3890), MVD1 (COG3407), Idi (COG1443), LldD (COG1304)
